A KEGG organism pathway
Organism: Serratia liquefaciens (Prokaryotes > Bacteria > Enterobacteria > Serratia)
Derived from the reference map by orthology, which does not show that the pathway is active here.
Only part of this genome's gene assignments is listed here.

Genes:
* M495_01800: polynucleotide phosphorylase/polyadenylase [K00962; EC 2.7.7.8]
* ruvC (M495_13950): Holliday junction resolvase [K01159; EC 3.1.21.10]
* M495_14505: replication protein P [K02314; EC 5.6.2.3]
* M495_22400: DNA helicase [K02314; EC 5.6.2.3]
* dnaG (M495_21630): DNA primase [K02316; EC 2.7.7.101]
* M495_24450: DNA polymerase I [K02335; EC 2.7.7.7]
* dnaE (M495_19675): DNA polymerase III subunit alpha [K02337; EC 2.7.7.7]
* M495_00010: DNA polymerase III subunit beta [K02338; EC 2.7.7.7]
* M495_02135: DNA polymerase III subunit chi [K02339; EC 2.7.7.7]
* holA (M495_05380): DNA polymerase III subunit delta [K02340; EC 2.7.7.7]
* M495_09205: DNA polymerase III subunit delta' [K02341; EC 2.7.7.7]
* M495_03845: DNA polymerase III subunit epsilon [K02342; EC 2.7.7.7]
* M495_04920: DNA polymerase III subunits gamma and tau [K02343; EC 2.7.7.7]
* M495_02610: DNA polymerase III subunit psi [K02344; EC 2.7.7.7]
* M495_09385: DNA polymerase III subunit theta [K02345; EC 2.7.7.7]
* M495_14645: DNA polymerase III subunit theta [K02345; EC 2.7.7.7]
* M495_16435: DNA polymerase II subunit beta [K02345; EC 2.7.7.7]
* M495_13630: DNA topoisomerase III [K03169; EC 5.6.2.1]
* ruvA (M495_13945): holliday junction DNA helicase RuvA [K03550]
* ruvB (M495_13940): Holliday junction DNA helicase RuvB [K03551; EC 5.6.2.4]
* recD (M495_19905): exonuclease V subunit alpha [K03581; EC 3.1.11.5]
* recB (M495_19910): exonuclease V subunit beta [K03582; EC 3.1.11.5]
* recC (M495_19920): exonuclease V subunit gamma [K03583; EC 3.1.11.5]
* recO (M495_19140): DNA repair protein RecO (recombination protein O) [K03584]
* recF (M495_00015): DNA replication and repair protein RecF [K03629]
* M495_00800: ATP-dependent DNA helicase RecQ [K03654; EC 5.6.2.4]
* M495_24370: ATP-dependent DNA helicase RecG [K03655; EC 5.6.2.4]
* uvrD (M495_00765): DNA-dependent helicase [K03657; EC 5.6.2.4]
* M495_24030: primosome assembly protein PriA [K04066; EC 5.6.2.4]
* recR (M495_04930): recombination protein RecR [K06187]

This pathway is Homologous recombination - Serratia liquefaciens.
KEGG pathway slq03440
Class: Genetic Information Processing > Replication and repair
